EMBL GEMs Thalassobius maritimus DSM 28223: Transport, Inner Membrane
Organism: Thalassobius maritimus DSM 28223
100 reactions and 50 genes.
The model file names no subsystems; reactions are grouped by the subsystem or pathway that their identifiers have in BiGG, VMH, KEGG or MetaCyc, so a group may be only a fragment of its pathway.

reaction | equation | compartment | EC | gene rule | PMID
2-Acyl-sn-glycero-3-phosphoethanolamine (n-C12:0) transporter via facilitated diffusion (periplasm) | 2-Acyl-sn-glycero-3-phosphoethanolamine (n-C12:0) [periplasm] => 2-Acyl-sn-glycero-3-phosphoethanolamine (n-C12:0) [cytosol] | several | - | - | -
2-Acyl-sn-glycero-3-phosphoethanolamine (n-C14:0) transporter via facilitated diffusion (periplasm) | 2-Acyl-sn-glycero-3-phosphoethanolamine (n-C14:0) [periplasm] => 2-Acyl-sn-glycero-3-phosphoethanolamine (n-C14:0) [cytosol] | several | - | - | -
2-Acyl-sn-glycero-3-phosphoethanolamine (n-C14:1) transporter via facilitated diffusion (periplasm) | 2-Acyl-sn-glycero-3-phosphoethanolamine (n-C14:1) [periplasm] => 2-Acyl-sn-glycero-3-phosphoethanolamine (n-C14:1) [cytosol] | several | - | - | -
2-Acyl-sn-glycero-3-phosphoethanolamine (n-C16:0) transporter via facilitated diffusion (periplasm) | 2-Acyl-sn-glycero-3-phosphoethanolamine (n-C16:0) [periplasm] => 2-Acyl-sn-glycero-3-phosphoethanolamine (n-C16:0) [cytosol] | several | - | - | -
2-Acyl-sn-glycero-3-phosphoethanolamine (n-C16:1) transporter via facilitated diffusion (periplasm) | 2-Acyl-sn-glycero-3-phosphoethanolamine (n-C16:1) [periplasm] => 2-Acyl-sn-glycero-3-phosphoethanolamine (n-C16:1) [cytosol] | several | - | - | -
2-Acyl-sn-glycero-3-phosphoethanolamine (n-C18:0) transporter via facilitated diffusion (periplasm) | 2-Acyl-sn-glycero-3-phosphoethanolamine (n-C18:0) [periplasm] => 2-Acyl-sn-glycero-3-phosphoethanolamine (n-C18:0) [cytosol] | several | - | - | -
2-Acyl-sn-glycero-3-phosphoethanolamine (n-C18:1) transporter via facilitated diffusion (periplasm) | 2-Acyl-sn-glycero-3-phosphoethanolamine (n-C18:1) [periplasm] => 2-Acyl-sn-glycero-3-phosphoethanolamine (n-C18:1) [cytosol] | several | - | - | -
2DHGLCNkt tpp | H+ [periplasm] + 2-Dehydro-D-gluconate [periplasm] => H+ [cytosol] + 2-Dehydro-D-gluconate [cytosol] | several | - | - | -
4 hydroxyphenylacetate transport in via proton symport periplasm | H+ [periplasm] + 4-Hydroxyphenylacetate [periplasm] => H+ [cytosol] + 4-Hydroxyphenylacetate [cytosol] | several | - | WP_072790973.1 | -
Acetate reversible transport via proton symport (periplasm) | Acetate [periplasm] + H+ [periplasm] <=> Acetate [cytosol] + H+ [cytosol] | several | - | - | -
D-alanyl-D-alanine (DalaDala) transport via ABC system (periplasm) | ATP [cytosol] + H2O [cytosol] + D-Alanyl-D-alanine [periplasm] => ADP [cytosol] + D-Alanyl-D-alanine [cytosol] + H+ [cytosol] + Phosphate [cytosol] | several | - | WP_072790960.1 and WP_072794057.1 and WP_072794058.1 and WP_072794059.1 and WP_072794180.1 | -
L-arabinose transport via proton antiport (periplasm) | L-Arabinose [cytosol] + H+ [periplasm] => H+ [cytosol] + L-Arabinose [periplasm] | several | - | WP_072789895.1 or WP_072790910.1 | -
L-asparagine reversible transport via proton symport (periplasm) | L-Asparagine [periplasm] + H+ [periplasm] <=> L-Asparagine [cytosol] + H+ [cytosol] | several | - | - | -
L-aspartate transport via ABC system (periplasm) | ATP [cytosol] + H2O [cytosol] + L-Aspartate [periplasm] => ADP [cytosol] + L-Aspartate [cytosol] + H+ [cytosol] + Phosphate [cytosol] | several | 3.6.3.21 | WP_072791570.1 and WP_072791791.1 and WP_072791794.1 and WP_072791796.1 | -
Butanol transport via proton symport (periplasm) | H+ [periplasm] + Butanol [periplasm] <=> H+ [cytosol] + Butanol [cytosol] | several | - | - | -
Butanesulfonate transport via ABC system (periplasm) | ATP [cytosol] + H2O [cytosol] + Butanesulfonate [periplasm] => ADP [cytosol] + Butanesulfonate [cytosol] + H+ [cytosol] + Phosphate [cytosol] | several | - | - | -
Butyrate transport via proton symport, reversible (periplasm) | Butyrate (n-C4:0) [periplasm] + H+ [periplasm] <=> Butyrate (n-C4:0) [cytosol] + H+ [cytosol] | several | - | - | -
Benzoate transport in via proton symport (periplasm) | H+ [periplasm] + Benzoate [periplasm] => H+ [cytosol] + Benzoate [cytosol] | several | - | WP_072792207.1 | -
L-Cysteinylglycine (Cys-Gly) transport via ABC system (periplasm) | ATP [cytosol] + H2O [cytosol] + Cys-Gly [periplasm] => ADP [cytosol] + Cys-Gly [cytosol] + H+ [cytosol] + Phosphate [cytosol] | several | - | WP_072790960.1 and WP_072794057.1 and WP_072794058.1 and WP_072794059.1 and WP_072794180.1 | -
Choline transport via proton symport (periplasm) | Choline [periplasm] + H+ [periplasm] => Choline [cytosol] + H+ [cytosol] | several | - | WP_072794111.1 | -
CO2 transporter via diffusion (periplasm) | CO2 [periplasm] <=> CO2 [cytosol] | several | - | none (spontaneous) | -
D-alanine transport in via proton symport (periplasm) | D-Alanine [periplasm] + H+ [periplasm] => D-Alanine [cytosol] + H+ [cytosol] | several | - | - | -
Ethanesulfonate transport via ABC system (periplasm) | ATP [cytosol] + H2O [cytosol] + Ethanesulfonate [periplasm] => ADP [cytosol] + Ethanesulfonate [cytosol] + H+ [cytosol] + Phosphate [cytosol] | several | - | - | -
Ethanol reversible transport via diffusion (periplasm) | Ethanol [periplasm] <=> Ethanol [cytosol] | several | - | none (spontaneous) | -
Enterochelin transport2 via ABC system periplasm | ATP [cytosol] + Enterochelin [cytosol] + H2O [cytosol] => ADP [cytosol] + H+ [cytosol] + Phosphate [cytosol] + Enterochelin [periplasm] | several | - | WP_072792235.1 | -
Sn-glycerol-3-phosphoglycerol transport via ABC system (periplasm) | ATP [cytosol] + H2O [cytosol] + Glycerophosphoglycerol [periplasm] => ADP [cytosol] + Glycerophosphoglycerol [cytosol] + H+ [cytosol] + Phosphate [cytosol] | several | - | - | -
D-glucose transport via ABC system (periplasm) | ATP [cytosol] + H2O [cytosol] + D-Glucose [periplasm] => ADP [cytosol] + D-Glucose [cytosol] + H+ [cytosol] + Phosphate [cytosol] | several | 3.6.3.17 | WP_072793781.1 and WP_072793783.1 and WP_072793900.1 and WP_084605004.1 | -
L-glutamine transport via ABC system (periplasm) | ATP [cytosol] + H2O [cytosol] + L-Glutamine [periplasm] => ADP [cytosol] + L-Glutamine [cytosol] + H+ [cytosol] + Phosphate [cytosol] | several | 3.6.3.21 | (WP_072792843.1 and WP_072792846.1 and WP_072792951.1) or (WP_072792843.1 and WP_072792846.1 and WP_072793906.1) | -
L-glutamate transport via ABC system (periplasm) | ATP [cytosol] + H2O [cytosol] + L-Glutamate [periplasm] => ADP [cytosol] + L-Glutamate [cytosol] + H+ [cytosol] + Phosphate [cytosol] | several | 3.6.3.21 | WP_072791570.1 and WP_072791791.1 and WP_072791794.1 and WP_072791796.1 | -
Glycerol-3-phosphate : phosphate antiporter (periplasm) | Phosphate [cytosol] + Glycerol 3-phosphate [periplasm] => Glycerol 3-phosphate [cytosol] + Phosphate [periplasm] | several | - | - | -
Glycerol transport via channel (periplasm) | Glycerol [cytosol] <=> Glycerol [periplasm] | several | - | none (spontaneous) | -
Glutathione export via ABC system (cytoplasm to periplasm) | ATP [cytosol] + Reduced glutathione [cytosol] + H2O [cytosol] => ADP [cytosol] + H+ [cytosol] + Phosphate [cytosol] + Reduced glutathione [periplasm] | several | - | - | -
H2O transport via diffusion (periplasm) | H2O [periplasm] <=> H2O [cytosol] | several | - | none (spontaneous) | -
Hydrogen transport diffusion (periplasm) | H2 [periplasm] <=> H2 [cytosol] | several | - | none (spontaneous) | -
Hexanoate transport via proton symport, reversible (periplasm) | H+ [periplasm] + Hexanoate (n-C6:0) [periplasm] <=> H+ [cytosol] + Hexanoate (n-C6:0) [cytosol] | several | - | - | -
L-histidine transport via ABC system (periplasm) | ATP [cytosol] + H2O [cytosol] + L-Histidine [periplasm] => ADP [cytosol] + H+ [cytosol] + L-Histidine [cytosol] + Phosphate [cytosol] | several | 3.6.3.21 | WP_072791570.1 and WP_072791791.1 and WP_072791794.1 and WP_072791796.1 | -
L-isoleucine transport via ABC system (periplasm) | ATP [cytosol] + H2O [cytosol] + L-Isoleucine [periplasm] => ADP [cytosol] + H+ [cytosol] + L-Isoleucine [cytosol] + Phosphate [cytosol] | several | - | WP_072791570.1 and WP_072791791.1 and WP_072791794.1 and WP_072791796.1 | -
Isethionate transport via ABC system (periplasm) | ATP [cytosol] + H2O [cytosol] + Isethionic acid [periplasm] => ADP [cytosol] + H+ [cytosol] + Isethionic acid [cytosol] + Phosphate [cytosol] | several | - | - | -
KDO(2)-lipid IV A transport via ABC system (periplasm) | ATP [cytosol] + H2O [cytosol] + KDO(2)-lipid IV(A) [cytosol] => ADP [cytosol] + H+ [cytosol] + Phosphate [cytosol] + KDO(2)-lipid IV(A) [periplasm] | several | - | WP_072790841.1 or WP_072793871.1 | -
L-leucine transport via ABC system (periplasm) | ATP [cytosol] + H2O [cytosol] + L-Leucine [periplasm] => ADP [cytosol] + H+ [cytosol] + L-Leucine [cytosol] + Phosphate [cytosol] | several | - | WP_072791570.1 and WP_072791791.1 and WP_072791794.1 and WP_072791796.1 | -
Methanol reversible transport via diffusion (periplasm) | Methanol [periplasm] <=> Methanol [cytosol] | several | - | none (spontaneous) | -
L-methionine transport via ABC system (periplasm) | ATP [cytosol] + H2O [cytosol] + L-Methionine [periplasm] => ADP [cytosol] + H+ [cytosol] + L-Methionine [cytosol] + Phosphate [cytosol] | several | - | WP_072791570.1 and WP_072791791.1 and WP_072791794.1 and WP_072791796.1 | -
Nickel transport out via antiport (periplasm) | Nickel [cytosol] + H+ [periplasm] + Potassium [periplasm] => H+ [cytosol] + Potassium [cytosol] + Nickel [periplasm] | several | - | - | -
Nitrate transport via ABC system (periplasm) | ATP [cytosol] + H2O [cytosol] + Nitrate [periplasm] => ADP [cytosol] + H+ [cytosol] + Nitrate [cytosol] + Phosphate [cytosol] | several | 3.6.3.26 | WP_072792637.1 and WP_072792641.1 | -
Ornithine transport via ABC system (periplasm) | ATP [cytosol] + H2O [cytosol] + Ornithine [periplasm] => ADP [cytosol] + H+ [cytosol] + Ornithine [cytosol] + Phosphate [cytosol] | several | 3.6.3.21 | WP_072792804.1 and WP_072792805.1 and WP_072792806.1 and WP_072792807.1 | -
Oxalate:Formate antiporter (periplasm) | Formate [cytosol] + Oxalate [periplasm] <=> Oxalate [cytosol] + Formate [periplasm] | several | - | - | -
Phosphatidate transport via ABC system (n-C12:0, periplasm) | ATP [cytosol] + H2O [cytosol] + 1,2-didodecanoyl-sn-glycerol 3-phosphate [cytosol] => ADP [cytosol] + H+ [cytosol] + Phosphate [cytosol] + 1,2-didodecanoyl-sn-glycerol 3-phosphate [periplasm] | several | - | WP_072790841.1 or WP_072793871.1 | -
Phosphatidate transport via ABC system (n-C14:0, periplasm) | ATP [cytosol] + H2O [cytosol] + 1,2-ditetradecanoyl-sn-glycerol 3-phosphate [cytosol] => ADP [cytosol] + H+ [cytosol] + Phosphate [cytosol] + 1,2-ditetradecanoyl-sn-glycerol 3-phosphate [periplasm] | several | - | WP_072790841.1 or WP_072793871.1 | -
Phosphatidate transport via ABC system (n-C14:1, periplasm) | ATP [cytosol] + H2O [cytosol] + 1,2-ditetradec-7-enoyl-sn-glycerol 3-phosphate [cytosol] => ADP [cytosol] + H+ [cytosol] + Phosphate [cytosol] + 1,2-ditetradec-7-enoyl-sn-glycerol 3-phosphate [periplasm] | several | - | WP_072790841.1 or WP_072793871.1 | -
Phosphatidate transport via ABC system (n-C16:0, periplasm) | ATP [cytosol] + H2O [cytosol] + 1,2-dihexadecanoyl-sn-glycerol 3-phosphate [cytosol] => ADP [cytosol] + H+ [cytosol] + Phosphate [cytosol] + 1,2-dihexadecanoyl-sn-glycerol 3-phosphate [periplasm] | several | - | WP_072790841.1 or WP_072793871.1 | -
Phosphatidate transport via ABC system (n-C16:1, periplasm) | ATP [cytosol] + H2O [cytosol] + 1,2-dihexadec-9-enoyl-sn-glycerol 3-phosphate [cytosol] => ADP [cytosol] + H+ [cytosol] + Phosphate [cytosol] + 1,2-dihexadec-9-enoyl-sn-glycerol 3-phosphate [periplasm] | several | - | WP_072790841.1 or WP_072793871.1 | -
Phosphatidate transport via ABC system (n-C18:0, periplasm) | ATP [cytosol] + H2O [cytosol] + 1,2-dioctadecanoyl-sn-glycerol 3-phosphate [cytosol] => ADP [cytosol] + H+ [cytosol] + Phosphate [cytosol] + 1,2-dioctadecanoyl-sn-glycerol 3-phosphate [periplasm] | several | - | WP_072790841.1 or WP_072793871.1 | -
Phosphatidate transport via ABC system (n-C18:1, periplasm) | ATP [cytosol] + H2O [cytosol] + 1,2-dioctadec-11-enoyl-sn-glycerol 3-phosphate [cytosol] => ADP [cytosol] + H+ [cytosol] + Phosphate [cytosol] + 1,2-dioctadec-11-enoyl-sn-glycerol 3-phosphate [periplasm] | several | - | WP_072790841.1 or WP_072793871.1 | -
Phenylacetic acid transport via sodium symport MSF | Sodium [periplasm] + Phenylacetic acid [periplasm] <=> Sodium [cytosol] + Phenylacetic acid [cytosol] | several | - | - | -
Phosphatidylethanolamine transport via ABC system (n-C12:0, periplasm) | ATP [cytosol] + H2O [cytosol] + Phosphatidylethanolamine (didodecanoyl, n-C12:0) [cytosol] => ADP [cytosol] + H+ [cytosol] + Phosphate [cytosol] + Phosphatidylethanolamine (didodecanoyl, n-C12:0) [periplasm] | several | - | WP_072790841.1 or WP_072793871.1 | -
Phosphatidylethanolamine transport via ABC system (n-C14:0, periplasm) | ATP [cytosol] + H2O [cytosol] + Phosphatidylethanolamine (ditetradecanoyl, n-C14:0) [cytosol] => ADP [cytosol] + H+ [cytosol] + Phosphate [cytosol] + Phosphatidylethanolamine (ditetradecanoyl, n-C14:0) [periplasm] | several | - | WP_072790841.1 or WP_072793871.1 | -
Phosphatidylethanolamine transport via ABC system (n-C14:1, periplasm) | ATP [cytosol] + H2O [cytosol] + Phosphatidylethanolamine (ditetradec-7-enoyl, n-C14:1) [cytosol] => ADP [cytosol] + H+ [cytosol] + Phosphate [cytosol] + Phosphatidylethanolamine (ditetradec-7-enoyl, n-C14:1) [periplasm] | several | - | WP_072790841.1 or WP_072793871.1 | -
Phosphatidylethanolamine transport via ABC system (n-C16:0, periplasm) | ATP [cytosol] + H2O [cytosol] + Phosphatidylethanolamine (dihexadecanoyl, n-C16:0) [cytosol] => ADP [cytosol] + H+ [cytosol] + Phosphate [cytosol] + Phosphatidylethanolamine (dihexadecanoyl, n-C16:0) [periplasm] | several | - | WP_072790841.1 or WP_072793871.1 | -
Phosphatidylethanolamine transport via ABC system (n-C16:1, periplasm) | ATP [cytosol] + H2O [cytosol] + Phosphatidylethanolamine (dihexadec-9enoyl, n-C16:1) [cytosol] => ADP [cytosol] + H+ [cytosol] + Phosphate [cytosol] + Phosphatidylethanolamine (dihexadec-9enoyl, n-C16:1) [periplasm] | several | - | WP_072790841.1 or WP_072793871.1 | -
Phosphatidylethanolamine transport via ABC system (n-C18:0, periplasm) | ATP [cytosol] + H2O [cytosol] + Phosphatidylethanolamine (dioctadecanoyl, n-C18:0) [cytosol] => ADP [cytosol] + H+ [cytosol] + Phosphate [cytosol] + Phosphatidylethanolamine (dioctadecanoyl, n-C18:0) [periplasm] | several | - | WP_072790841.1 or WP_072793871.1 | -
Phosphatidylethanolamine transport via ABC system (n-C18:1, periplasm) | ATP [cytosol] + H2O [cytosol] + Phosphatidylethanolamine (dioctadec-11-enoyl, n-C18:1) [cytosol] => ADP [cytosol] + H+ [cytosol] + Phosphate [cytosol] + Phosphatidylethanolamine (dioctadec-11-enoyl, n-C18:1) [periplasm] | several | - | WP_072790841.1 or WP_072793871.1 | -
Phosphatidylglycerol transport via ABC system (n-C12:0, periplasm) | ATP [cytosol] + H2O [cytosol] + Phosphatidylglycerol (didodecanoyl, n-C12:0) [cytosol] => ADP [cytosol] + H+ [cytosol] + Phosphate [cytosol] + Phosphatidylglycerol (didodecanoyl, n-C12:0) [periplasm] | several | - | WP_072790841.1 or WP_072793871.1 | -
Phosphatidylglycerol transport via ABC system (n-C14:0, periplasm) | ATP [cytosol] + H2O [cytosol] + Phosphatidylglycerol (ditetradecanoyl, n-C14:0) [cytosol] => ADP [cytosol] + H+ [cytosol] + Phosphate [cytosol] + Phosphatidylglycerol (ditetradecanoyl, n-C14:0) [periplasm] | several | - | WP_072790841.1 or WP_072793871.1 | -
Phosphatidylglycerol transport via ABC system (n-C14:1, periplasm) | ATP [cytosol] + H2O [cytosol] + Phosphatidylglycerol (ditetradec-7-enoyl, n-C14:1) [cytosol] => ADP [cytosol] + H+ [cytosol] + Phosphate [cytosol] + Phosphatidylglycerol (ditetradec-7-enoyl, n-C14:1) [periplasm] | several | - | WP_072790841.1 or WP_072793871.1 | -
Phosphatidylglycerol transport via ABC system (n-C16:0, periplasm) | ATP [cytosol] + H2O [cytosol] + Phosphatidylglycerol (dihexadecanoyl, n-C16:0) [cytosol] => ADP [cytosol] + H+ [cytosol] + Phosphate [cytosol] + Phosphatidylglycerol (dihexadecanoyl, n-C16:0) [periplasm] | several | - | WP_072790841.1 or WP_072793871.1 | -
Phosphatidylglycerol transport via ABC system (n-C16:1, periplasm) | ATP [cytosol] + H2O [cytosol] + Phosphatidylglycerol (dihexadec-9-enoyl, n-C16:1) [cytosol] => ADP [cytosol] + H+ [cytosol] + Phosphate [cytosol] + Phosphatidylglycerol (dihexadec-9-enoyl, n-C16:1) [periplasm] | several | - | WP_072790841.1 or WP_072793871.1 | -
Phosphatidylglycerol transport via ABC system (n-C18:0, periplasm) | ATP [cytosol] + H2O [cytosol] + Phosphatidylglycerol (dioctadecanoyl, n-C18:0) [cytosol] => ADP [cytosol] + H+ [cytosol] + Phosphate [cytosol] + Phosphatidylglycerol (dioctadecanoyl, n-C18:0) [periplasm] | several | - | WP_072790841.1 or WP_072793871.1 | -
Phosphatidylglycerol transport via ABC system (n-C18:1, periplasm) | ATP [cytosol] + H2O [cytosol] + Phosphatidylglycerol (dioctadec-11-enoyl, n-C18:1) [cytosol] => ADP [cytosol] + H+ [cytosol] + Phosphate [cytosol] + Phosphatidylglycerol (dioctadec-11-enoyl, n-C18:1) [periplasm] | several | - | WP_072790841.1 or WP_072793871.1 | -
Phosphatidylglycerophosphate transport via ABC system (n-C12:0, periplasm) | ATP [cytosol] + H2O [cytosol] + Phosphatidylglycerophosphate (didodecanoyl, n-C12:0) [cytosol] => ADP [cytosol] + H+ [cytosol] + Phosphate [cytosol] + Phosphatidylglycerophosphate (didodecanoyl, n-C12:0) [periplasm] | several | - | WP_072790841.1 or WP_072793871.1 | -
Phosphatidylglycerophosphate transport via ABC system (n-C14:0, periplasm) | ATP [cytosol] + H2O [cytosol] + Phosphatidylglycerophosphate (ditetradecanoyl, n-C14:0) [cytosol] => ADP [cytosol] + H+ [cytosol] + Phosphate [cytosol] + Phosphatidylglycerophosphate (ditetradecanoyl, n-C14:0) [periplasm] | several | - | WP_072790841.1 or WP_072793871.1 | -
Phosphatidylglycerophosphate transport via ABC system (n-C14:1, periplasm) | ATP [cytosol] + H2O [cytosol] + Phosphatidylglycerophosphate (ditetradec-7-enoyl, n-C14:1) [cytosol] => ADP [cytosol] + H+ [cytosol] + Phosphate [cytosol] + Phosphatidylglycerophosphate (ditetradec-7-enoyl, n-C14:1) [periplasm] | several | - | WP_072790841.1 or WP_072793871.1 | -
Phosphatidylglycerophosphate transport via ABC system (n-C16:0, periplasm) | ATP [cytosol] + H2O [cytosol] + Phosphatidylglycerophosphate (dihexadecanoyl, n-C16:0) [cytosol] => ADP [cytosol] + H+ [cytosol] + Phosphate [cytosol] + Phosphatidylglycerophosphate (dihexadecanoyl, n-C16:0) [periplasm] | several | - | WP_072790841.1 or WP_072793871.1 | -
Phosphatidylglycerophosphate transport via ABC system (n-C16:1, periplasm) | ATP [cytosol] + H2O [cytosol] + Phosphatidylglycerophosphate (dihexadec-9-enoyl, n-C16:1) [cytosol] => ADP [cytosol] + H+ [cytosol] + Phosphate [cytosol] + Phosphatidylglycerophosphate (dihexadec-9-enoyl, n-C16:1) [periplasm] | several | - | WP_072790841.1 or WP_072793871.1 | -
Phosphatidylglycerophosphate transport via ABC system (n-C18:0, periplasm) | ATP [cytosol] + H2O [cytosol] + Phosphatidylglycerophosphate (dioctadecanoyl, n-C18:0) [cytosol] => ADP [cytosol] + H+ [cytosol] + Phosphate [cytosol] + Phosphatidylglycerophosphate (dioctadecanoyl, n-C18:0) [periplasm] | several | - | WP_072790841.1 or WP_072793871.1 | -
Phosphatidylglycerophosphate transport via ABC system (n-C18:1, periplasm) | ATP [cytosol] + H2O [cytosol] + Phosphatidylglycerophosphate (dioctadec-11-enoyl, n-C18:1) [cytosol] => ADP [cytosol] + H+ [cytosol] + Phosphate [cytosol] + Phosphatidylglycerophosphate (dioctadec-11-enoyl, n-C18:1) [periplasm] | several | - | WP_072790841.1 or WP_072793871.1 | -
Na+/Propionate symporter (periplasm) | Sodium [periplasm] + Propionate (n-C3:0) [periplasm] => Sodium [cytosol] + Propionate (n-C3:0) [cytosol] | several | - | - | -
L-proline transport via ABC system (periplasm) | ATP [cytosol] + H2O [cytosol] + L-Proline [periplasm] => ADP [cytosol] + H+ [cytosol] + Phosphate [cytosol] + L-Proline [cytosol] | several | - | (WP_072791758.1 and WP_072792030.1) or (WP_072791570.1 and WP_072791791.1 and WP_072791794.1 and WP_072791796.1) | -
L-Prolinylglycine (Pro-Gly) transport via ABC system (periplasm) | ATP [cytosol] + H2O [cytosol] + L-Prolinylglycine [periplasm] => ADP [cytosol] + H+ [cytosol] + Phosphate [cytosol] + L-Prolinylglycine [cytosol] | several | - | WP_072790960.1 and WP_072794057.1 and WP_072794058.1 and WP_072794059.1 and WP_072794180.1 | -
Putrescine transport via ABC system (periplasm) | ATP [cytosol] + H2O [cytosol] + Putrescine [periplasm] => ADP [cytosol] + H+ [cytosol] + Phosphate [cytosol] + Putrescine [cytosol] | several | 3.6.3.31 | WP_072793759.1 | -
D-ribose transport via ABC system (periplasm) | ATP [cytosol] + H2O [cytosol] + D-Ribose [periplasm] => ADP [cytosol] + H+ [cytosol] + Phosphate [cytosol] + D-Ribose [cytosol] | several | 3.6.3.17 | WP_072792933.1 and WP_072793209.1 and WP_072793826.1 | -
Salmochelin S4 transport via ABC system periplasm | ATP [cytosol] + H2O [cytosol] + Salmochelin-S4 [cytosol] => ADP [cytosol] + H+ [cytosol] + Phosphate [cytosol] + Salmochelin-S4 [periplasm] | several | - | WP_072792235.1 | -
Spermidine transport out via proton antiport (periplasm) | Spermidine [cytosol] + H+ [periplasm] => H+ [cytosol] + Spermidine [periplasm] | several | - | WP_072792811.1 | -
Sulfoacetate transport via ABC system (periplasm) | ATP [cytosol] + H2O [cytosol] + Sulfoacetate [periplasm] => ADP [cytosol] + H+ [cytosol] + Phosphate [cytosol] + Sulfoacetate [cytosol] | several | - | - | -
D Tartrate facilitated transport periplasm | D-tartrate [periplasm] <=> D-tartrate [cytosol] | several | - | - | -
L-valine transport via ABC system (periplasm) | ATP [cytosol] + H2O [cytosol] + L-Valine [periplasm] => ADP [cytosol] + H+ [cytosol] + Phosphate [cytosol] + L-Valine [cytosol] | several | - | WP_072791570.1 and WP_072791791.1 and WP_072791794.1 and WP_072791796.1 | -
L-xylulose transport in via proton symport (periplasm) | H+ [periplasm] + L-Xylulose [periplasm] => H+ [cytosol] + L-Xylulose [cytosol] | several | - | (WP_072791558.1 and WP_072792908.1 and WP_072794320.1) or (WP_072791558.1 and WP_072793616.1 and WP_072794320.1) | -
L-arginine transport via ABC system (periplasm) | ATP [cytosol] + H2O [cytosol] + L-Arginine [periplasm] => ADP [cytosol] + L-Arginine [cytosol] + H+ [cytosol] + Phosphate [cytosol] | several | 3.6.3.21 | (WP_072791570.1 and WP_072791791.1 and WP_072791794.1 and WP_072791796.1) or (WP_072792804.1 and WP_072792805.1 and WP_072792806.1 and WP_072792807.1) | -
L-arginine transport out via proton antiport (cytoplasm to periplasm) | L-Arginine [cytosol] + H+ [periplasm] => H+ [cytosol] + L-Arginine [periplasm] | several | - | WP_072790734.1 | -
L-cysteine uptake via ABC system (periplasm) | ATP [cytosol] + H2O [cytosol] + L-Cysteine [periplasm] => ADP [cytosol] + L-Cysteine [cytosol] + H+ [cytosol] + Phosphate [cytosol] | several | 3.6.3.21 | WP_072790664.1 and WP_072792951.1 and WP_072792952.1 | -
L-cysteine export via facilitated transport | L-Cysteine [cytosol] => L-Cysteine [periplasm] | several | - | WP_072793061.1 | -
D-arabinose transport via proton symport (periplasm) | H+ [periplasm] + D Arabinose [periplasm] => H+ [cytosol] + D Arabinose [cytosol] | several | - | - | -
D-arabinose transport via proton antiport (periplasm) | H+ [periplasm] + D Arabinose [cytosol] => H+ [cytosol] + D Arabinose [periplasm] | several | - | WP_072789895.1 or WP_072790910.1 or WP_072792739.1 | -
Lactose transport via proton aniport (periplasm) | Lactose [cytosol] + H+ [periplasm] => H+ [cytosol] + Lactose [periplasm] | several | - | WP_072789895.1 or WP_072790910.1 | -
Lactose transport via proton symport (periplasm) | H+ [periplasm] + Lactose [periplasm] <=> H+ [cytosol] + Lactose [cytosol] | several | - | - | -
L-lysine transport via ABC system (periplasm) | ATP [cytosol] + H2O [cytosol] + L-Lysine [periplasm] => ADP [cytosol] + H+ [cytosol] + L-Lysine [cytosol] + Phosphate [cytosol] | several | 3.6.3.21 | WP_072792804.1 and WP_072792805.1 and WP_072792806.1 and WP_072792807.1 | -
L-lysine transport out via proton antiport (cytoplasm to periplasm) | L-Lysine [cytosol] + H+ [periplasm] => H+ [cytosol] + L-Lysine [periplasm] | several | - | WP_072790734.1 or WP_072793142.1 | -
Melibiose transport in via symport (periplasm) | H+ [periplasm] + Melibiose [periplasm] => H+ [cytosol] + Melibiose [cytosol] | several | - | - | -
Melibiose transport in via antiport (periplasm) | Melibiose [cytosol] + H+ [periplasm] => H+ [cytosol] + Melibiose [periplasm] | several | - | WP_072789895.1 or WP_072790910.1 | -
L-threonine efflux transport via proton antiport (periplasm) | L-Threonine [cytosol] + H+ [periplasm] => H+ [cytosol] + L-Threonine [periplasm] | several | - | WP_072790219.1 or WP_072790221.1 | -
L-threonine  via sodium symport (periplasm) | Sodium [periplasm] + L-Threonine [periplasm] => Sodium [cytosol] + L-Threonine [cytosol] | several | - | - | -

Genes: WP_072790973.1, WP_072790960.1, WP_072794057.1, WP_072794058.1, WP_072794059.1, WP_072794180.1, WP_072789895.1, WP_072790910.1, WP_072791570.1, WP_072791791.1, WP_072791794.1, WP_072791796.1, WP_072792804.1, WP_072792805.1, WP_072792806.1, WP_072792807.1, WP_072790734.1, WP_072792207.1, WP_072794111.1, WP_072790664.1, WP_072792951.1, WP_072792952.1, WP_072793061.1, WP_072792739.1, WP_072792235.1, WP_072793781.1, WP_072793783.1, WP_072793900.1, WP_084605004.1, WP_072792843.1, WP_072792846.1, WP_072793906.1, WP_072790841.1, WP_072793871.1, WP_072793142.1, WP_072792637.1, WP_072792641.1, WP_072791758.1, WP_072792030.1, WP_072793759.1, WP_072792933.1, WP_072793209.1, WP_072793826.1, WP_072792811.1, WP_072790219.1, WP_072790221.1, WP_072791558.1, WP_072792908.1, WP_072794320.1, WP_072793616.1